CTP biosynthesis via de novo pathway in Roseateles toxinivorans

Class: Pyrimidine metabolism. Proteins placed by automatic annotation (unreviewed entries).

Sub-pathway: UDP from UMP (UMPK route)
Step 1 of 1: UMP kinase (EC 2.7.4.22). Genes: pyrH (DES47_101269, A0A4R6QT19)
  UMP + ATP = UDP + ADP [RHEA:24400]

Sub-pathway: CTP from UDP
Step 2 of 2: CTP synthase (glutamine hydrolyzing) (EC 6.3.4.2). Genes: pyrG (DES47_101953, A0A4R6QUI5)
  UTP + L-glutamine + ATP + H2O = CTP + L-glutamate + ADP + phosphate + 2 H(+) [RHEA:26426]
  UTP + NH4(+) + ATP = CTP + ADP + phosphate + 2 H(+) [RHEA:16597]
  L-glutamine + H2O = L-glutamate + NH4(+) [RHEA:15889]
